Coenzyme A biosynthesis in Candidatus Enterococcus wittei

Class: Cofactor biosynthesis. Proteins placed by automatic annotation (unreviewed entries).

Sub-pathway: CoA from (R)-pantothenate
Step 1 of 5: pantothenate kinase (EC 2.7.1.33). Genes: coaA (A5844_000960, A0A242K199)
  (R)-pantothenate + ATP = (R)-4'-phosphopantothenate + ADP + H(+) [RHEA:16373]
Step 4 of 5: pantetheine-phosphate adenylyltransferase (EC 2.7.7.3). Genes: coaD (A5844_000245, A0A2C9XPC7)
  (R)-4'-phosphopantetheine + ATP + H(+) = 3'-dephospho-CoA + diphosphate [RHEA:19801]
Step 5 of 5: dephospho-CoA kinase (EC 2.7.1.24). Genes: coaE (A5844_000786, A0A2C9XQU3)
  3'-dephospho-CoA + ATP = ADP + CoA + H(+) [RHEA:18245]
